Fructose and mannose metabolism - Paraburkholderia terrae
KEGG pathway pter00051
Organism: Paraburkholderia terrae (Prokaryotes > Bacteria > Betaproteobacteria > Paraburkholderia)
Derived from the reference map by orthology, which does not show that the pathway is active here.
Class: Metabolism > Carbohydrate metabolism

GDP-Man biosynthesis, Fru-6P => GDP-Man (module M01000, complete in this genome):
1. D-Fructose 6-phosphate <=> D-Mannose 6-phosphate. D-Mannose 6-phosphate <=> D-Fructose 6-phosphate (R00772, EC 5.3.1.8). Catalysed by mannose-1-phosphate guanylyltransferase / mannose-6-phosphate isomerase: C2L65_08015, C2L65_11950, C2L65_12075, C2L65_12795, C2L65_19335.
2. D-Mannose 6-phosphate <=> D-Mannose 1-phosphate (R01818, EC 5.4.2.8). Catalysed by phosphomannomutase / phosphoglucomutase: C2L65_11915.
3. D-Mannose 1-phosphate => GDP-mannose. GTP + D-Mannose 1-phosphate <=> Diphosphate + GDP-mannose (R00885, EC 2.7.7.13). Catalysed by mannose-1-phosphate guanylyltransferase / mannose-6-phosphate isomerase: C2L65_08015, C2L65_11950, C2L65_12075, C2L65_12795, C2L65_19335.

GDP-6-deoxy-Tal biosynthesis, GDP-Man => GDP-6-deoxy-Tal (module M01019, complete in this genome):
1. GDP-mannose => GDP-4-dehydro-6-deoxy-D-mannose. GDP-mannose <=> GDP-4-dehydro-6-deoxy-D-mannose + H2O (R00888, EC 4.2.1.47). Catalysed by GDPmannose 4,6-dehydratase: gmd (C2L65_07945), gmd (C2L65_12155), gmd (C2L65_12775).
2. GDP-4-dehydro-6-deoxy-D-mannose => GDP-6-deoxy-D-talose. GDP-6-deoxy-D-talose + NAD+ <=> GDP-4-dehydro-6-deoxy-D-mannose + NADH + H+ (R03396, EC 1.1.1.135). Catalysed by GDP-6-deoxy-D-talose 4-dehydrogenase: C2L65_12150. Alternatively: GDP-6-deoxy-D-talose + NADP+ <=> GDP-4-dehydro-6-deoxy-D-mannose + NADPH + H+ (R03398, EC 1.1.1.135). Catalysed by GDP-6-deoxy-D-talose 4-dehydrogenase: C2L65_12150.

Further reactions:
* GDP-4-dehydro-6-deoxy-D-mannose => GDP-L-fucose. GDP-L-fucose + NADP+ <=> GDP-4-dehydro-6-deoxy-D-mannose + NADPH + H+ (R05692, EC 1.1.1.271). Catalysed by GDP-L-fucose synthase: C2L65_12770.
* D-Fructose => D-Fructose 6-phosphate. ATP + D-Fructose <=> ADP + D-Fructose 6-phosphate (R00760, EC 2.7.1.4). Catalysed by fructokinase: C2L65_00830.
* D-Fructose 1,6-bisphosphate => D-Fructose 6-phosphate. D-Fructose 1,6-bisphosphate + H2O <=> D-Fructose 6-phosphate + Orthophosphate (R00762, EC 3.1.3.11). Catalysed by fructose-1,6-bisphosphatase I / sedoheptulose-1,7-bisphosphatase: C2L65_26130, C2L65_34240; fructose-1,6-bisphosphatase I: C2L65_03635.
* D-Fructose 1,6-bisphosphate <=> D-Glyceraldehyde 3-phosphate. D-Fructose 1,6-bisphosphate <=> Glycerone phosphate + D-Glyceraldehyde 3-phosphate (R01068, EC 4.1.2.13). Catalysed by fructose-bisphosphate aldolase, class I: C2L65_25660; fructose-bisphosphate aldolase, class II: C2L65_02320.
* D-Glyceraldehyde 3-phosphate <=> Glycerone phosphate (R01015, EC 5.3.1.1). Catalysed by triosephosphate isomerase (TIM): C2L65_10615.
* D-Fructose 1-phosphate <=> Glycerone phosphate + D-Glyceraldehyde (R02568, EC 4.1.2.13). Catalysed by fructose-bisphosphate aldolase, class I: C2L65_25660; fructose-bisphosphate aldolase, class II: C2L65_02320.
* D-Mannose => D-Mannose 6-phosphate. Protein N(pi)-phospho-L-histidine + D-Mannose <=> Protein histidine + D-Mannose 6-phosphate (R02630, EC 2.7.1.191). Catalysed by mannose PTS system EIIA component: C2L65_01285.
* L-Rhamnofuranose => L-Rhamnono-1,4-lactone. L-Rhamnofuranose + NAD+ <=> L-Rhamnono-1,4-lactone + NADH + H+ (R03942, EC 1.1.1.173). Catalysed by L-rhamnose 1-dehydrogenase: C2L65_25100.
* L-Rhamnonate => 2-Dehydro-3-deoxy-L-rhamnonate. L-Rhamnonate <=> 2-Dehydro-3-deoxy-L-rhamnonate + H2O (R03774, EC 4.2.1.90). Catalysed by L-rhamnonate dehydratase: C2L65_25105.
* 2-Dehydro-3-deoxy-L-rhamnonate => 2,4-Diketo-3-deoxy-L-fuconate. 2-Dehydro-3-deoxy-L-rhamnonate + NAD+ <=> 2,4-Diketo-3-deoxy-L-fuconate + NADH + H+ (R11339, EC 1.1.1.401). Catalysed by 2-dehydro-3-deoxy-L-rhamnonate dehydrogenase (NAD+): C2L65_25445, C2L65_30060.
* 2,4-Diketo-3-deoxy-L-fuconate => (S)-Lactate. 2,4-Diketo-3-deoxy-L-fuconate + H2O <=> (S)-Lactate + Pyruvate (R10691, EC 3.7.1.26). Catalysed by 2,4-didehydro-3-deoxy-L-rhamnonate hydrolase: C2L65_28915, C2L65_31330, C2L65_45130.
* D-Sorbitol <=> D-Fructose. D-Sorbitol + NAD+ <=> D-Fructose + NADH + H+ (R00875, EC 1.1.1.-). Catalysed by galactitol 2-dehydrogenase / sorbitol dehydrogenase: C2L65_02475, C2L65_43935.
* alpha-D-Glucose <=> D-Fructose (R00878, EC 5.3.1.5). Catalysed by xylose isomerase: xylA (C2L65_12280).
* L-Fuculose 1-phosphate => (S)-Lactaldehyde + Glycerone phosphate. L-Fuculose 1-phosphate <=> Glycerone phosphate + (S)-Lactaldehyde (R02262, EC 4.1.2.17). Catalysed by L-fuculose-phosphate aldolase: C2L65_41375.
* D-Allose => D-Allose 6-phosphate. ATP + D-Allose <=> ADP + D-Allose 6-phosphate (R03576, EC 2.7.1.55). Catalysed by allose kinase: C2L65_24765.
* L-Fucose => L-Fucono-1,5-lactone. L-Fucose + NAD+ <=> L-Fucono-1,5-lactone + NADH + H+ (R08926, EC 1.1.1.122). Catalysed by D-threo-aldose 1-dehydrogenase: C2L65_18310, C2L65_18345, C2L65_28930.
* L-Fucono-1,5-lactone => L-Fuconate. L-Fucono-1,5-lactone + H2O <=> L-Fuconate (R10689, EC 3.1.1.120). Catalysed by L-fucono-1,5-lactonase: C2L65_28925.
* L-Fuconate => 2-Dehydro-3-deoxy-L-fuconate. L-Fuconate <=> 2-Dehydro-3-deoxy-L-fuconate + H2O (R03688, EC 4.2.1.68). Catalysed by L-fuconate dehydratase: C2L65_40340.
* 2-Dehydro-3-deoxy-L-fuconate => 2,4-Diketo-3-deoxy-L-fuconate. 2-Dehydro-3-deoxy-L-fuconate + NAD+ <=> 2,4-Diketo-3-deoxy-L-fuconate + NADH + H+ (R10690, EC 1.1.1.434). Catalysed by 2-dehydro-3-deoxy-L-fuconate 4-dehydrogenase: C2L65_28920.
* alpha-L-Fucopyranose <=> beta-L-Fucopyranose (R10764, EC 5.1.3.29). Catalysed by L-fucose mutarotase: C2L65_24810, C2L65_25870.
* L-Rhamnose => L-Rhamnono-1,4-lactone. L-Rhamnose + NADP+ <=> L-Rhamnono-1,4-lactone + NADPH + H+ (R10788, EC 1.1.1.377, 1.1.1.378). Catalysed by L-rhamnose 1-dehydrogenase: C2L65_25100.
* L-Rhamnose => L-Rhamnono-1,4-lactone. L-Rhamnose + NAD+ <=> L-Rhamnono-1,4-lactone + NADH + H+ (R10995, EC 1.1.1.378). Catalysed by L-rhamnose 1-dehydrogenase: C2L65_25100.
* Mannitol <=> D-Fructose. Mannitol + NAD+ <=> D-Fructose + NADH + H+ (R00868, EC 1.1.1.11). Catalysed by D-arabinitol 4-dehydrogenase: C2L65_02520.

Other genes on the map:
* C2L65_00835: mannose isomerase [K29027; EC 5.3.1.7]

Compounds on the reference map, across all species:
D-Fructose 6-phosphate; D-Fructose; GDP-mannose; Glycerone phosphate; D-Glyceraldehyde 3-phosphate; D-Mannose; (S)-Lactate; L-Sorbose; alpha-D-Glucose; D-Mannose 6-phosphate; GDP-L-fucose; D-Fructose 1,6-bisphosphate; Mannitol; (S)-Lactaldehyde; Mannan; L-Rhamnose; D-Glyceraldehyde; D-Mannose 1-phosphate; D-Mannitol 1-phosphate; beta-D-Fructose 2,6-bisphosphate; D-Sorbitol; L-Rhamnulose; GDP-D-mannuronate; L-Fucose; D-Fructose 1-phosphate; Sorbitol 6-phosphate; L-Fuculose 1-phosphate; L-Rhamnulose 1-phosphate; GDP-4-dehydro-6-deoxy-D-mannose; Fructan; D-Allose; L-Fuconate; L-Fuculose; (Alginate)n; L-Rhamnonate; L-Rhamnofuranose; 1,4-beta-D-Mannan; Sorbose 1-phosphate; D-Allose 6-phosphate; GDP-6-deoxy-D-talose; L-Fucose 1-phosphate; L-Rhamnono-1,4-lactone; GDP-6-deoxy-D-mannose; beta-D-Fructose 2-phosphate; 2-Dehydro-3-deoxy-L-fuconate; 2-Dehydro-3-deoxy-L-rhamnonate; (beta-D-Mannuronate)n; Oligouronide with 4-deoxy-alpha-L-erythro-hex-4-enopyranuronosyl group; ADP-mannose; 2-(alpha-D-Mannosyl)-3-phosphoglycerate; 2-O-(alpha-D-Mannosyl)-D-glycerate; L-Fucono-1,5-lactone; D-Allulose 6-phosphate; 2,4-Diketo-3-deoxy-L-fuconate; alpha-L-Fucopyranose; beta-L-Fucopyranose

Modules complete in this genome:
* GDP-L-Fuc biosynthesis, GDP-Man => GDP-L-Fuc (M01016)
* GDP-Man biosynthesis, Fru-6P => GDP-Man (M01000)
* GDP-6-deoxy-Tal biosynthesis, GDP-Man => GDP-6-deoxy-Tal (M01019)

Related pathways:
* Glycolysis / Gluconeogenesis; Galactose metabolism; Ascorbate and aldarate metabolism; Amino sugar and nucleotide sugar metabolism; Pyruvate metabolism
